LPS O-antigen biosynthesis in Aeromonas diversa CDC 2478-85

Class: Bacterial outer membrane biogenesis. Proteins placed by automatic annotation (unreviewed entries).

Member: dTDP-4-dehydrorhamnose reductase (EC 1.1.1.133). Genes: G114_06070 (N9VMK0)
  dTDP-beta-L-rhamnose + NADP(+) = dTDP-4-dehydro-beta-L-rhamnose + NADPH + H(+) [RHEA:21796]
